Snurf
Organism: Mus musculus (translated from human by orthology)
Evidence: text mining, prediction, high-throughput screens or automatic expansion of pathway diagrams; not curated as such by hand
Identifier: Q9WU12
Protein name: SNRPN upstream reading frame protein

Text-mined or predicted regulation:
- Esr1 (Estrogen receptor) induces transcription of Snurf [ExTRI; PMID 11696545]
- Tbp (TATA-box-binding protein) induces transcription of Snurf [ExTRI; PMID 11696545]
- Tfcp2 (Alpha-globin transcription factor CP2) induces transcription of Snurf [ExTRI; PMID 15689352]
- Wt1 induces transcription of Snurf [GEREDB; PMID 11866449]
- Transcription factors without a cited paper, each regulates transcription of Snurf: Cebpa, Egr1, Ets1 [PAZAR, DoRothEA confidence D]